Pathway: Riboflavin metabolism - Natrialbaceae archaeon AArc-T1-2
KEGG pathway nara00740
Organism: Natrialbaceae archaeon AArc-T1-2 (Prokaryotes > Archaea > Methanobacteriota > Natrarchaeobaculum)
Genes are placed on KEGG's reference pathway by orthology. The organism may not use every step.
Class: Metabolism > Metabolism of cofactors and vitamins

Riboflavin biosynthesis, fungi, GTP => riboflavin/FMN/FAD (module M00911, partly present):
Step 1: GTP => 2,5-Diamino-6-(5-phospho-D-ribosylamino)pyrimidin-4(3H)-one. Reaction R00425. No gene is listed for this step.
Step 2: 2,5-Diamino-6-(5-phospho-D-ribosylamino)pyrimidin-4(3H)-one => 2,5-Diamino-6-(5-phospho-D-ribitylamino)pyrimidin-4(3H)-one. 2,5-Diamino-6-(5-phospho-D-ribosylamino)pyrimidin-4(3H)-one + NADH + H+ <=> 2,5-Diamino-6-(5-phospho-D-ribitylamino)pyrimidin-4(3H)-one + NAD+ (R09375, EC 1.1.1.302). Catalysed by 2,5-diamino-6-(ribosylamino)-4(3H)-pyrimidinone 5'-phosphate reductase: QQ977_10650. Alternatively: 2,5-Diamino-6-(5-phospho-D-ribosylamino)pyrimidin-4(3H)-one + NADPH + H+ <=> 2,5-Diamino-6-(5-phospho-D-ribitylamino)pyrimidin-4(3H)-one + NADP+ (R09376, EC 1.1.1.302). Catalysed by 2,5-diamino-6-(ribosylamino)-4(3H)-pyrimidinone 5'-phosphate reductase: QQ977_10650.
Step 3: 2,5-Diamino-6-(5-phospho-D-ribitylamino)pyrimidin-4(3H)-one => 5-Amino-6-(5'-phospho-D-ribitylamino)uracil. Reaction R09377. No gene is listed for this step.
Step 4: 5-Amino-6-(5'-phospho-D-ribitylamino)uracil => 5-Amino-6-(1-D-ribitylamino)uracil. Reaction R07280. No gene is listed for this step.
Step 5: New starting compound: D-Ribulose 5-phosphate => L-3,4-Dihydroxybutan-2-one 4-phosphate. D-Ribulose 5-phosphate <=> L-3,4-Dihydroxybutan-2-one 4-phosphate + Formate (R07281, EC 4.1.99.12). Catalysed by 3,4-dihydroxy 2-butanone 4-phosphate synthase: ribB (QQ977_02665).
Step 6: 5-Amino-6-(1-D-ribitylamino)uracil + L-3,4-Dihydroxybutan-2-one 4-phosphate => 6,7-Dimethyl-8-(D-ribityl)lumazine. 5-Amino-6-(1-D-ribitylamino)uracil + L-3,4-Dihydroxybutan-2-one 4-phosphate <=> 6,7-Dimethyl-8-(D-ribityl)lumazine + 2 H2O + Orthophosphate (R04457, EC 2.5.1.78). Catalysed by 6,7-dimethyl-8-ribityllumazine synthase: ribH (QQ977_10770).
Step 7: 6,7-Dimethyl-8-(D-ribityl)lumazine => Riboflavin. 2 6,7-Dimethyl-8-(D-ribityl)lumazine <=> Riboflavin + 5-Amino-6-(1-D-ribitylamino)uracil (R00066, EC 2.5.1.9). Catalysed by riboflavin synthase: QQ977_04830.
Step 8: Riboflavin => FMN. Reaction R00549. No gene is listed for this step.
Step 9: FMN => FAD. ATP + FMN <=> Diphosphate + FAD (R00161, EC 2.7.7.2). Catalysed by FAD synthetase: QQ977_14785.

Further reactions:
* GTP => 2-Amino-5-formylamino-6-(5-phospho-D-ribosylamino)pyrimidin-4(3H)-one. GTP + 3 H2O <=> 2-Amino-5-formylamino-6-(5-phospho-D-ribosylamino)pyrimidin-4(3H)-one + 2 Orthophosphate (R07306, EC 3.5.4.29). Catalysed by GTP cyclohydrolase IIa: QQ977_00705.
* Riboflavin => FMN. CTP + Riboflavin <=> CDP + FMN (R08574, EC 2.7.1.161). Catalysed by riboflavin kinase, archaea type: QQ977_02660.
* Reduced FMN => Dimethylbenzimidazole. Reduced FMN + Oxygen <=> Dimethylbenzimidazole + D-Erythrose 4-phosphate + H2O (R09083, EC 1.13.11.79). Catalysed by 5,6-dimethylbenzimidazole synthase: bluB (QQ977_06230).
* FAD => FADH2. FAD + NADPH + H+ <=> FADH2 + NADP+ (R09520, EC 1.5.1.45). Catalysed by FAD reductase [NAD(P)H]: QQ977_12260.
* FAD => FADH2. FADH2 + NAD+ <=> FAD + NADH + H+ (R09748, EC 1.5.1.45). Catalysed by FAD reductase [NAD(P)H]: QQ977_12260.
* Dimethylallyl diphosphate => Dimethylallyl phosphate. Dimethylallyl diphosphate + H2O <=> Dimethylallyl phosphate + Orthophosphate (R12896, EC 3.6.1.-). Catalysed by ADP-ribose diphosphatase: QQ977_06030, QQ977_14155.
* Prenol => Dimethylallyl phosphate. Prenol + ATP <=> Dimethylallyl phosphate + ADP (R12897, EC 2.7.1.-). Catalysed by hydroxyethylthiazole kinase: thiM (QQ977_09140).
